Glycerolipid metabolism in Stegodyphus mimosarum

Class: Lipid metabolism. Proteins placed by automatic annotation (unreviewed entries).

Member: diacylglycerol kinase (ATP) (EC 2.7.1.107); acylglycerol kinase (EC 2.7.1.94); ceramide kinase (EC 2.7.1.138). Genes: X975_13565 (A0A087TWJ5)
  1,2-di-(9Z-octadecenoyl)-sn-glycerol + ATP = 1,2-di-(9Z-octadecenoyl)-sn-glycero-3-phosphate + ADP + H(+) [RHEA:40327]
  a 1,2-diacyl-sn-glycerol + ATP = a 1,2-diacyl-sn-glycero-3-phosphate + ADP + H(+) [RHEA:10272]
  a 1-acyl-sn-glycerol + ATP = a 1-acyl-sn-glycero-3-phosphate + ADP + H(+) [RHEA:33747]
  1-(5Z,8Z,11Z,14Z-eicosatetraenoyl)-sn-glycerol + ATP = 1-(5Z,8Z,11Z,14Z-eicosatetraenoyl)-sn-glycero-3-phosphate + ADP + H(+) [RHEA:43328]
  a monoacylglycerol + ATP = a monoacyl-sn-glycero-3-phosphate + ADP + H(+) [RHEA:19293]
  a 2-acylglycerol + ATP = a 2-acyl-sn-glycerol 3-phosphate + ADP + H(+) [RHEA:39847]
  an N-acylsphing-4-enine + ATP = an N-acylsphing-4-enine 1-phosphate + ADP + H(+) [RHEA:17929]
  1-hexadecanoyl-sn-glycerol + ATP = 1-hexadecanoyl-sn-glycero-3-phosphate + ADP + H(+) [RHEA:43308]
  N-(hexanoyl)sphing-4-enine + ATP = N-hexanoylsphing-4-enine 1-phosphate + ADP + H(+) [RHEA:43312]
  2-(5Z,8Z,11Z,14Z-eicosatetraenoyl)-glycerol + ATP = 2-(5Z,8Z,11Z,14Z-eicosatetraenoyl)-sn-glycero-3-phosphate + ADP + H(+) [RHEA:43316]
  1-(9Z-octadecenoyl)-sn-glycerol + ATP = 1-(9Z-octadecenoyl)-sn-glycero-3-phosphate + ADP + H(+) [RHEA:41079]
